EMBL GEMs Acinetobacter beijerinckii CIP 110307: Methylglyoxal Metabolism
Organism: Acinetobacter beijerinckii CIP 110307
5 reactions and 6 genes.
The model file names no subsystems; reactions are grouped by the subsystem or pathway that their identifiers have in BiGG, VMH, KEGG or MetaCyc, so a group may be only a fragment of its pathway.

1. Methylglyoxal synthase, EC 4.2.3.3
   Dihydroxyacetone phosphate → Methylglyoxal + Phosphate  (cytosol)
   Genes: F933_RS15985 [WP_005062898_1] (can also be spontaneous)

2. Aldose reductase (methylglyoxal), EC 1.1.1.-
   H+ + Methylglyoxal + Nicotinamide adenine dinucleotide phosphate - reduced → Acetol + Nicotinamide adenine dinucleotide phosphate  (cytosol)
   Genes: dkgB [WP_005060368_1]

3. L-Lactaldehyde:NADP+ 1-oxidoreductase, EC 1.2.1.49
   H+ + Methylglyoxal + Nicotinamide adenine dinucleotide phosphate - reduced → L-Lactaldehyde + Nicotinamide adenine dinucleotide phosphate  (cytosol)
   Genes: F933_RS01035 [WP_005057591_1]

4. Lactoylglutathione lyase, EC 4.4.1.5
   Reduced glutathione + Methylglyoxal → (R)-S-Lactoylglutathione  (cytosol)
   Genes: gloA [WP_005058181_1]

5. Hydroxyacylglutathione hydrolase, EC 3.1.2.6
   H2O + (R)-S-Lactoylglutathione → Reduced glutathione + H+ + D-Lactate  (cytosol)
   Genes: F933_RS03465 [WP_005058536_1] or gloB [WP_005062552_1]

Genes: dkgB, F933_RS03465, gloB, F933_RS01035, gloA, F933_RS15985